# A6K2N4
Organism: Rattus norvegicus (translated from human by orthology)
Evidence: text mining, prediction, high-throughput screens or automatic expansion of pathway diagrams; not curated as such by hand
Identifier: A6K2N4

Text-mined or predicted regulation:
Cdk2 acts on A6K2N4 [NetworKIN; PMID 17570479]
Gsk3b acts on A6K2N4 [NetworKIN; PMID 17570479]
Transcription factors without a cited paper, each regulates transcription of A6K2N4: E2f4, Egr1, Ets1, Foxa1, Foxp1, Hnf4a, Zfp263 [PAZAR, DoRothEA confidence D]